Protein modification > phosphorylation > TKL protein kinase superfamily > protein kinase (LRR-IV)
Sorghum bicolor, MapMan bin assignment (PLAZA 5.0)

Identifier: 18.4.1.4
Parent bin: Protein modification > phosphorylation > TKL protein kinase superfamily

Genes assigned to this bin (3):
- LOC8068399 (probable LRR receptor-like serine/threonine-protein kinase At1g34110)
- LOC8069520 (LRR receptor kinase BAK1)
- LOC8078629 (probable LRR receptor-like serine/threonine-protein kinase At1g12460)
